piroxicam pharmacodynamics pathway
Pan paniscus, Rat Genome Database Pathway Ontology annotations

The pathway of piroxicam-target interaction and of the biochemical or physiological responses to drug. The drug is a non-selective cyclooxygenase (COX) inhibitor. Genetic variations can cause differences in the response of the organism to the drug.

Identifier: PW:0001867
Parent terms: is a piroxicam drug pathway
Evidence codes: ISO sequence orthology

Genes annotated directly: ISO from SMPDB (27):
- AKR1C3 (aldo-keto reductase family 1 member C3)
- ALOX12 (arachidonate 12-lipoxygenase, 12S type)
- ALOX12B (arachidonate 12-lipoxygenase, 12R type)
- ALOX15 (arachidonate 15-lipoxygenase)
- ALOX5 (arachidonate 5-lipoxygenase)
- CBR1 (carbonyl reductase 1)
- CYP2B6 (cytochrome P450 family 2 subfamily B member 6)
- CYP2C8 (cytochrome P450 family 2 subfamily C member 8)
- CYP2E1 (cytochrome P450 family 2 subfamily E member 1)
- CYP2J2 (cytochrome P450 family 2 subfamily J member 2)
- CYP2U1 (cytochrome P450 family 2 subfamily U member 1)
- CYP4A11 (cytochrome P450 family 4 subfamily A member 11)
- CYP4F3 (cytochrome P450 family 4 subfamily F member 3)
- CYP4F8 (cytochrome P450 family 4 subfamily F member 8)
- EPHX2 (epoxide hydrolase 2)
- GGT1 (gamma-glutamyltransferase 1)
- GPX1 (glutathione peroxidase 1)
- LOC100971127 (arachidonate 15-lipoxygenase type B)
- LTA4H (leukotriene A4 hydrolase)
- LTC4S (leukotriene C4 synthase)
- PRXL2B (peroxiredoxin like 2B)
- PTGDS (prostaglandin D2 synthase)
- PTGES (prostaglandin E synthase)
- PTGIS (prostaglandin I2 synthase)
- PTGS1 (prostaglandin-endoperoxide synthase 1)
- PTGS2 (prostaglandin-endoperoxide synthase 2)
- TBXAS1 (thromboxane A synthase 1)
